Regulon: LOC103325867 targets
Species: Prunus mume
Database: PlantRegMap
Product: heat stress transcription factor A-1b-like
Method: promoter motif matches that lie in conserved elements or pass the FunTFBS conservation filter

Targets with a functional binding site (FunTFBS) (16):
LOC103323036, LOC103325846, LOC103326547, LOC103326718, LOC103327382, LOC103328229, LOC103330010, LOC103333704, LOC103334258, LOC103337241, LOC103338422, LOC103340968, LOC103341582, LOC103342124, LOC103343915, TRNAS-CGA

Targets with a motif in a conserved element (117):
LOC103318603, LOC103318688, LOC103318706, LOC103319045, LOC103319050, LOC103319300, LOC103319359, LOC103320099, LOC103320380, LOC103320475, LOC103320570, LOC103320599, LOC103320703, LOC103320837, LOC103320990, LOC103321065, LOC103321762, LOC103321829, LOC103322125, LOC103322475, LOC103322635, LOC103322642, LOC103322912, LOC103322966, LOC103323174,
LOC103323728, LOC103323813, LOC103323829, LOC103324268, LOC103324657, LOC103324836, LOC103324929, LOC103324951, LOC103325357, LOC103325572, LOC103327276, LOC103327316, LOC103327317, LOC103327393, LOC103327586, LOC103327941, LOC103328939, LOC103329132, LOC103329233, LOC103329271, LOC103329305, LOC103329306, LOC103329691, LOC103329948, LOC103330523,
LOC103330635, LOC103330637, LOC103330963, LOC103330978, LOC103331165, LOC103331227, LOC103331667, LOC103332210, LOC103332332, LOC103332525, LOC103333214, LOC103333238, LOC103333341, LOC103333530, LOC103333576, LOC103333808, LOC103333809, LOC103334048, LOC103334131, LOC103334147, LOC103334195, LOC103334425, LOC103334602, LOC103334846, LOC103335631,
LOC103335707, LOC103335741, LOC103335798, LOC103335805, LOC103335924, LOC103336084, LOC103336451, LOC103336721, LOC103337430, LOC103337537, LOC103337557, LOC103337770, LOC103337914, LOC103338216, LOC103338852, LOC103338930, LOC103339398, LOC103339567, LOC103340152, LOC103340410, LOC103340704, LOC103340730, LOC103340916, LOC103340998, LOC103341083,
LOC103341277, LOC103341527, LOC103341918, LOC103342009, LOC103342052, LOC103342513, LOC103343609, LOC103343763, LOC103343980, LOC103344594, LOC103344606, LOC107880507, LOC107880525, LOC107880787, LOC107881239, LOC107881540, TRNAI-UAU
